# Quorum sensing - Sedimentibacter sp. zth1
KEGG pathway sedz02024
Organism: Sedimentibacter sp. zth1 (Prokaryotes > Bacteria > other Bacillota > Sedimentibacter)
Projected from a reference pathway through KEGG orthologs, so not all of it need apply to this organism.
Class: Cellular Processes > Cellular community - prokaryotes

## Interactions and regulation (reference wiring, genes placed by orthology)
  JYG23_06660 [agrD] is linked to JYG23_01530 [agrC]/JYG23_14305 [agrC] via AIP-1/AIP-2/AIP-3.
  JYG23_01530 [agrC]/JYG23_14305 [agrC] activates JYG23_14300 [agrA] by phosphorylation.
  JYG23_14300 [agrA] induces expression of JYG23_14300 [agrA], JYG23_01530 [agrC]/JYG23_14305 [agrC] and JYG23_06660 [agrD].
  JYG23_03490 [luxS] is linked to R-THMF (relation type not given).

## Genes
  JYG23_03490: S-ribosylhomocysteine lyase [K07173; EC 4.4.1.21]
  hfq (JYG23_03355): RNA chaperone Hfq [K03666]
  JYG23_06660: cyclic lactone autoinducer peptide [K07800]
  JYG23_06665: accessory gene regulator
  JYG23_01530: GHKL domain-containing protein [K07706; EC 2.7.13.3]
  JYG23_14305: GHKL domain-containing protein [K07706; EC 2.7.13.3]
  JYG23_14300: LytTR family transcriptional regulator DNA-binding domain-containing protein [K07707]
  JYG23_01470: peptide ABC transporter substrate-binding protein [K15580]
  JYG23_05245: hypothetical protein [K15580]
  JYG23_08320: peptide ABC transporter substrate-binding protein [K15580]
  JYG23_01475: ABC transporter permease [K15581]
  JYG23_05240: ABC transporter permease [K15581]
  JYG23_08340: ABC transporter permease [K15581]
  JYG23_01480: ABC transporter permease [K15582]
  JYG23_05235: ABC transporter permease [K15582]
  JYG23_08335: ABC transporter permease [K15582]
  JYG23_01485: ABC transporter ATP-binding protein [K15583]
  JYG23_05225: ATP-binding cassette domain-containing protein [K15583]
  JYG23_08330: ABC transporter ATP-binding protein [K15583]
  JYG23_01490: ATP-binding cassette domain-containing protein [K10823]
  JYG23_05220: ATP-binding cassette domain-containing protein [K10823]
  JYG23_08325: dipeptide ABC transporter ATP-binding protein [K10823]
  JYG23_08375: ABC transporter substrate-binding protein [K02035]
  JYG23_08405: ABC transporter substrate-binding protein [K02035]
  JYG23_11825: ABC transporter substrate-binding protein [K02035]
  JYG23_14565: ABC transporter substrate-binding protein [K02035]
  JYG23_08370: ABC transporter permease [K02033]
  JYG23_08400: ABC transporter permease [K02033]
  JYG23_11830: ABC transporter permease [K02033]
  JYG23_14545: ABC transporter permease [K02033]
  JYG23_08365: ABC transporter permease subunit [K02034]
  JYG23_08395: ABC transporter permease subunit [K02034]
  JYG23_11835: ABC transporter permease [K02034]
  JYG23_14550: ABC transporter permease [K02034]
  JYG23_08360: ABC transporter ATP-binding protein [K02031]
  JYG23_08390: ABC transporter ATP-binding protein [K02031]
  JYG23_11840: ABC transporter ATP-binding protein [K02031]
  JYG23_14555: ABC transporter ATP-binding protein [K02031]
  JYG23_08355: ATP-binding cassette domain-containing protein [K02032]
  JYG23_08385: ATP-binding cassette domain-containing protein [K02032]
  JYG23_11845: ABC transporter ATP-binding protein [K02032]
  JYG23_10895: YidC/Oxa1 family membrane protein insertase [K03217]
  secE (JYG23_00460): preprotein translocase subunit SecE [K03073]
  secG (JYG23_01910): preprotein translocase subunit SecG [K03075]
  secY (JYG23_00645): preprotein translocase subunit SecY [K03076]
  yajC (JYG23_02830): preprotein translocase subunit YajC [K03210]
  secA (JYG23_06225): preprotein translocase subunit SecA [K03070; EC 7.4.2.8]
  ftsY (JYG23_03810): signal recognition particle-docking protein FtsY [K03110]
  ffh (JYG23_03725): signal recognition particle protein [K03106; EC 3.6.5.4]
  spo0A (JYG23_05005): sporulation transcription factor Spo0A [K07699]
